Amino acids and related molecules in Microbacterium resistens NBRC 103078
Subsystem of EMBL GEMs Microbacterium resistens NBRC 103078, a genome-scale metabolic model of Microbacterium resistens NBRC 103078. It holds 13 reactions and 9 genes.
The model file names no subsystems; reactions are grouped by the subsystem or pathway that their identifiers have in BiGG, VMH, KEGG or MetaCyc, so a group may be only a fragment of its pathway.

- N2-Acetyl-L-ornithine + H2O => Acetate + L Ornithine in the cytosol. Acetylornithine deacetylase (EC 3.5.1.14, 3.5.1.16), encoded by K8F61_RS04030.
- 2-Oxoglutarate + L Ornithine => L-Glutamate + L-Glutamate 5-semialdehyde in the cytosol. Ornithine transaminase (EC 2.6.1.13), encoded by WP_067250512.1.
- L-Arginine + H2O => Urea + L Ornithine in the cytosol. Arginase (EC 3.5.3.1), encoded by WP_067245040.1.
- (R)-2,3-Dihydroxy-3-methylpentanoate => H2O + R 2 Oxo 3 methylpentanoate in the cytosol. Dihydroxy acid dehydratase  2 3 dihydroxy 3 methylpentanoate, no gene assigned.
- H2O + L-Isoleucine + Nicotinamide adenine dinucleotide <=> H+ + Nicotinamide adenine dinucleotide - reduced + Ammonium + R 2 Oxo 3 methylpentanoate in the cytosol. Isoleucine dehydrogenase (EC 1.4.1.20, 1.4.1.9), encoded by WP_067243688.1.
- Reduced glutathione + H2O <=> Cys-Gly + L-Glutamate in the extracellular space. Gamma glutamyltransferase (EC 3.4.19, 3.4.19.13), encoded by WP_067244974.1.
- H2O + 4-Imidazolone-5-propanoate => N-Formimidoyl-L-glutamate in the cytosol. Imidazolonepropionase (EC 3.5.2, 3.5.2.7), encoded by WP_067244894.1.
- H2O + N-Formimidoyl-L-glutamate => L-Glutamate + Formamide in the cytosol. Formimidoylglutamase (EC 3.5.3.8), encoded by WP_067244887.1.
- H2O + S-Ribosyl-L-homocysteine => L-Homocysteine + D-Ribose in the cytosol. 5 deoxyribos 5 ylhomocysteinase (EC 4.4.1.21), no gene assigned.
- O-Succinyl-L-homoserine + Methanethiol => H+ + L-Methionine + Succinate in the cytosol. O succinylhomoserine lyase  methanethiol (EC 4.2.99.9), no gene assigned.
- Hydrogen peroxide + L-Methionine => H2O + L Methionine S oxide in the cytosol. L methionine S oxide reductase  H2O2, encoded by msrA.
- Reduced thioredoxin + L Methionine S oxide => H2O + L-Methionine + Oxidized thioredoxin in the cytosol. L methionine S oxide reductase  trdrd (EC 1.8.4.13, 1.8.4.14), encoded by msrA.
- L-Cysteine + H2O => H+ + Hydrogen sulfide + Ammonium + Pyruvate in the cytosol. Tryptophanase  L cysteine (EC 4.4.1.1, 4.4.1.28, 4.4.1.8), encoded by WP_067242754.1.

Genes: K8F61_RS04030, WP_067245040.1, WP_067244887.1, WP_067244974.1, WP_067243688.1, WP_067244894.1, msrA, WP_067250512.1, WP_067242754.1